Organism: Fragaria vesca
Source: MapMan bin assignment (PLAZA 5.0)

Genes assigned to this bin (1):
- FvH4_2g08440

MapMan bin: Protein modification > glycosylation > N-linked glycosylation > dolichol-phosphate biosynthesis > cis-prenyltransferase (LEW1)
Identifier: 18.1.1.1.3
Parent bin: Protein modification > glycosylation > N-linked glycosylation > dolichol-phosphate biosynthesis
